Fatty acid biosynthesis in Ramlibacter lithotrophicus

Class: Lipid metabolism. Proteins placed by automatic annotation (unreviewed entries).

Member: enoyl-[acyl-carrier-protein] reductase (NADH) (EC 1.3.1.9). Genes: fabI (RAMLITH_01755, A0A7X6DCA6)
  a 2,3-saturated acyl-[ACP] + NAD(+) = a (2E)-enoyl-[ACP] + NADH + H(+) [RHEA:10240]
Member: beta-ketoacyl-[acyl-carrier-protein] synthase III (EC 2.3.1.180). Genes: fabH (RAMLITH_24435, A0A7X6I944)
  malonyl-[ACP] + acetyl-CoA + H(+) = 3-oxobutanoyl-[ACP] + CO2 + CoA [RHEA:12080]
Member: 3-oxoacyl-[acyl-carrier-protein] reductase (EC 1.1.1.100). Genes: fabG (RAMLITH_24445, A0A7X6I8U3)
  a (3R)-hydroxyacyl-[ACP] + NADP(+) = a 3-oxoacyl-[ACP] + NADPH + H(+) [RHEA:17397]
Member: beta-ketoacyl-[acyl-carrier-protein] synthase I (EC 2.3.1.41); beta-ketoacyl-[acyl-carrier-protein] synthase II (EC 2.3.1.179). Genes: fabF (RAMLITH_24455, A0A7X6DKP7)
  a fatty acyl-[ACP] + malonyl-[ACP] + H(+) = a 3-oxoacyl-[ACP] + holo-[ACP] + CO2 [RHEA:22836]
  (9Z)-hexadecenoyl-[ACP] + malonyl-[ACP] + H(+) = 3-oxo-(11Z)-octadecenoyl-[ACP] + holo-[ACP] + CO2 [RHEA:55040]
Other members. Genes: acpP (RAMLITH_24450, A0A7X6DKP8), RAMLITH_10345 (A0A7X6I6G4)
